L-proline biosynthesis in Kockovaella imperatae

Class: Amino-acid biosynthesis. Proteins placed by automatic annotation (unreviewed entries).

Sub-pathway: L-glutamate 5-semialdehyde from L-glutamate
Step 2 of 2: glutamate-5-semialdehyde dehydrogenase (EC 1.2.1.41). Genes: BD324DRAFT_650144 (A0A1Y1UHN8)
  L-glutamate 5-semialdehyde + phosphate + NADP(+) = L-glutamyl 5-phosphate + NADPH + H(+) [RHEA:19541]

Sub-pathway: L-glutamate 5-semialdehyde from L-ornithine
Step 1 of 1: ornithine aminotransferase (EC 2.6.1.13). Genes: BD324DRAFT_581752 (A0A1Y1UDU6)
  a 2-oxocarboxylate + L-ornithine = L-glutamate 5-semialdehyde + an L-alpha-amino acid [RHEA:13877]

Sub-pathway: L-proline from L-glutamate 5-semialdehyde
Step 1 of 1: pyrroline-5-carboxylate reductase (EC 1.5.1.2). Genes: BD324DRAFT_618793 (A0A1Y1UPX6)
  L-proline + NADP(+) = (S)-1-pyrroline-5-carboxylate + NADPH + 2 H(+) [RHEA:14109]
